Organism: Trifolium pratense
Source: MapMan bin assignment (PLAZA 5.0)

Genes assigned to this bin (1):
- TPR.G15773

MapMan bin: RNA processing > mRNA silencing > transacting siRNA pathway > endoribonuclease (DCL4)
Identifier: 16.9.1.3
Parent bin: RNA processing > mRNA silencing > transacting siRNA pathway
